Ribosome 50S subunit in Methanoregula formicica SMSP

Genome GCF_000327485.1 (Euryarchaeota); 18 of 33 orthologous groups present.

- RplA, Ribosomal protein L1 (COG0081): METFOR_RS02090 (WP_015284453.1, 214 aa)
- RplB, Ribosomal protein L2 (COG0090): METFOR_RS12935 (WP_015286606.1, 238 aa)
- RplC, Ribosomal protein L3 (COG0087): METFOR_RS12950 (WP_015286609.1, 337 aa)
- RplD, Ribosomal protein L4 (COG0088): METFOR_RS12945 (WP_015286608.1, 248 aa)
- RplE, Ribosomal protein L5 (COG0094): METFOR_RS12885 (WP_015286596.1, 168 aa)
- RplF, Ribosomal protein L6P/L9E (COG0097): METFOR_RS12870 (WP_015286593.1, 174 aa)
- RplJ, Ribosomal protein L10 (COG0244): METFOR_RS02095 (WP_015284454.1, 282 aa)
- RplK, Ribosomal protein L11 (COG0080): METFOR_RS02085 (WP_048110754.1, 158 aa)
- RplM, Ribosomal protein L13 (COG0102): METFOR_RS02440 (WP_015284522.1, 142 aa)
- RplN, Ribosomal protein L14 (COG0093): METFOR_RS12900 (WP_015286599.1, 132 aa)
- RplO, Ribosomal protein L15 (COG0200): METFOR_RS12840 (WP_015286587.1, 143 aa)
- RplP, Ribosomal protein L16/L10AE (COG0197): METFOR_RS11735 (WP_015286367.1, 242 aa)
- RplR, Ribosomal protein L18 (COG0256): METFOR_RS12855 (WP_015286590.1, 174 aa)
- RplV, Ribosomal protein L22 (COG0091): METFOR_RS12925 (WP_048111413.1, 154 aa)
- RplW, Ribosomal protein L23 (COG0089): METFOR_RS12940 (WP_015286607.1, 82 aa)
- RplX, Ribosomal protein L24 (COG0198): METFOR_RS12895 (WP_015286598.1, 120 aa)
- RpmC, Ribosomal protein L29 (COG0255): METFOR_RS12915 (WP_015286602.1, 67 aa)
- RpmD, Ribosomal protein L30/L7E (COG1841): METFOR_RS12845 (WP_015286588.1, 153 aa)
Not found in this genome: RplI (COG0359), RplL (COG0222), RplQ (COG0203), RplS (COG0335), RplT (COG0292), RplU (COG0261), RplY (COG1825), RpmA (COG0211), RpmB (COG0227), RpmE (COG0254), RpmF (COG0333), RpmG (COG0267), RpmH (COG0230), RpmI (COG0291), RpmJ (COG0257)
